Notch signaling pathway - Panulirus ornatus (ornate spiny lobster)
KEGG pathway porn04330
Organism: Panulirus ornatus (ornate spiny lobster) (Eukaryotes > Animals > other Arthropods > Crustaceans)
Genes are placed on KEGG's reference pathway by orthology. The organism may not use every step.
Only part of this genome's gene assignments is listed here.
Class: Environmental Information Processing > Signal transduction

Interactions and regulation (reference wiring, genes placed by orthology):
Key: -> activation, -| inhibition, => induced expression, =| repressed expression, --- binding, -+- dissociation, ..> indirect effect, -/- lost interaction, ... state change.
fng -> N (inhibition)
N is linked to 139749822 [RBPSUH] via Notch intracellular domain
139749822 [RBPSUH] => 139753954 [HES1]/139754102 [HES1]; Hey
139749822 [RBPSUH] --- Bx42
Delta -> N
Ser -> N (inhibition)
Tace -> N
numb -| N
the complex of aph-1 + Psn + pen-2 + Nct -> N
nej/Gcn5 -> 139749822 [RBPSUH]
dsh -| N
the complex of HDAC1 + CtBP -| 139749822 [RBPSUH]
139753954 [HES1]/139754102 [HES1] -| 139749822 [RBPSUH]
HDAC1 -| 139749822 [RBPSUH]
the complex of HDAC1 + 139761707 [CIR] -| 139749822 [RBPSUH]

Genes:
dsh (139750156): segment polarity protein dishevelled [K02353]
N (139762426): Notch 1 [K02599]
CtBP (139756291): C-terminal binding protein [K04496; EC 1.1.1.428]
nej (139760074): E1A/CREB-binding protein [K04498; EC 2.3.1.48]
Psn (139755745): presenilin 1 [K04505; EC 3.4.23.-]
fng (139762296): fringe [K05948; EC 2.4.1.222]
Delta (139758069): delta [K06051]
Ser (139765294): jagged-1 [K06052]
139749822: recombining binding protein suppressor of hairless [K06053]
139753954: transcription factor HES-4-like [K06054]
139754102: LOW QUALITY PROTEIN: transcription factor HES-4-like [K06054]
numb (139749140): numb [K06057]
Tace (139754183): disintegrin and metalloproteinase domain-containing protein 17 [K06059; EC 3.4.24.86]
Gcn5 (139749600): (RefSeq) histone acetyltransferase KAT2A [K06062; EC 2.3.1.48]
Bx42 (139752910): SNW domain-containing protein 1 [K06063]
139761707: CBF1 interacting corepressor [K06066]
HDAC1 (139751185): histone deacetylase 1/2 [K06067; EC 3.5.1.98]
pen-2 (139751166): presenilin enhancer 2 [K06170]
Nct (139747258): nicastrin [K06171]
aph-1 (139746682): gamma-secretase subunit APH-1 [K06172]
Hey (139752225): hairy and enhancer of split related with YRPW motif [K09091]
